AGORA2 Bacteroides clarus ERR2221286: Vitamin B2 metabolism
Organism: Bacteroides clarus ERR2221286
12 reactions and 11 genes.

1. 3,4-Dihydroxy-2-butanone-4-phosphate synthase (DB4PS), EC 4.1.99.12
   D-ribulose 5-phosphate(2-) → 3,4-dihydroxy-2-butanone 4-phosphate + Formate + H+  (cytosol)
   Genes: ERR2221286.contigs.RAST.CDS.538 and ERR2221286.contigs.RAST.CDS.538
   MetaNetX MNXR26412

2. riboflavin synthase (RBFSa), EC 2.5.1.9
   4-(1-D-Ribitylamino)-5-aminouracil + 3,4-dihydroxy-2-butanone 4-phosphate → 6,7-Dimethyl-8-(1-D-ribityl)lumazine + 2 H2O + phosphate  (cytosol)
   Genes: ERR2221286.contigs.RAST.CDS.2832
   MetaNetX MNXR82301

3. riboflavin synthase (RBFSb), EC 2.5.1.9
   2 6,7-Dimethyl-8-(1-D-ribityl)lumazine → 4-(1-D-Ribitylamino)-5-aminouracil + Riboflavin  (cytosol)
   Genes: ERR2221286.contigs.RAST.CDS.2535
   MetaNetX MNXR84099

4. Riboflavin Kinase (RBFK), EC 2.7.1.26
   ATP + Riboflavin → ADP + FMN + H+  (cytosol)
   Genes: ERR2221286.contigs.RAST.CDS.3292 and ERR2221286.contigs.RAST.CDS.3292
   KEGG R00549; MetaNetX MNXR103429

5. FMN Adenylyltransferase (FMNAT), EC 2.7.7.2
   ATP + FMN + H+ → FAD + Diphosphate  (cytosol)
   Genes: ERR2221286.contigs.RAST.CDS.3292 and ERR2221286.contigs.RAST.CDS.3292
   Rhea 17240; KEGG R00161; MetaNetX MNXR95501

6. Ferroxidase (FERO), EC 1.16.3.1
   4 Fe2+ + 4 H+ + O2 → 4 Fe3+ + 2 H2O  (cytosol)
   Genes: ERR2221286.contigs.RAST.CDS.141
   MetaNetX MNXR2250

7. GTP cyclohydrolase II (GTPCII), EC 3.5.4.25
   GTP + 3 H2O → 2,5-Diamino-6-hydroxy-4-(5-phosphoribosylamino)-pyrimidine + Formate + 2 H+ + Diphosphate  (cytosol)
   Genes: ERR2221286.contigs.RAST.CDS.538
   MetaNetX MNXR2835

8. diaminohydroxyphosphoribosylaminopyrimidine deaminase (DHPPDA), EC 3.5.4.26
   2,5-Diamino-6-hydroxy-4-(5-phosphoribosylamino)-pyrimidine + H2O + H+ → 5-Amino-6-(5-phosphoribosylamino)uracil + Ammonium  (cytosol)
   Genes: ERR2221286.contigs.RAST.CDS.209 and ERR2221286.contigs.RAST.CDS.209
   MetaNetX MNXR82287

9. 5-amino-6-(5-phosphoribosylamino)uracil reductase (APRAUR), EC 1.1.1.193
   5-Amino-6-(5-phosphoribosylamino)uracil + H+ + NADPH → 5-Amino-6-(5-phosphoribitylamino)uracil + NADP+  (cytosol)
   Genes: ERR2221286.contigs.RAST.CDS.209
   MetaNetX MNXR745

10. pyrimidine phosphatase (PMDPHT), EC 3.1.3.-
   5-Amino-6-(5-phosphoribitylamino)uracil + H2O → 4-(1-D-Ribitylamino)-5-aminouracil + phosphate  (cytosol)
   MetaNetX MNXR4352

11. GTP diphosphokinase (GTPDPK), EC 2.7.6.5
   ATP + GTP → AMP + Guanosine 3-diphosphate 5-triphosphate + H+  (cytosol)
   Genes: ERR2221286.contigs.RAST.CDS.1345 or ERR2221286.contigs.RAST.CDS.1850
   MetaNetX MNXR69192

12. 5-Nucleotidase (dTMP) (NTD5_a), EC 3.1.3.35, 3.1.3.5, 3.1.3.89
   H2O + NMN → phosphate + N-Ribosylnicotinamide  (cytosol)
   Genes: ERR2221286.contigs.RAST.CDS.581 or ERR2221286.contigs.RAST.CDS.582 or ERR2221286.contigs.RAST.CDS.1498
   MetaNetX MNXR15016